One subsystem of ecHepG2 (ecModels, ecHepG2), a genome-scale metabolic model of Homo sapiens: 96 reactions and 23 genes.

- chylomicron -> pmet_HMR_0001 in the extracellular. (arm), encoded by ABHD12 or SDC1 or HSPG2 or ABHD6.
- pmet_HMR_0001 + 0.00024582 prot_Q8N2K0 -> chylomicron remnant + 77243 TAG-chylomicron pool in the extracellular. (No1), encoded by ABHD12.
- H2O + TAG-chylomicron pool + 5.7636e-07 prot_P06858 -> 1,2-diacylglycerol-chylomicron pool + fatty acid-chylomicron pool in the extracellular. (No1), encoded by LPL.
- 1,2-diacylglycerol-chylomicron pool + H2O -> pmet_HMR_0003 in the extracellular. (arm), encoded by PNPLA4 or PNPLA3 or DAGLA or DAGLB or LIPC or CEL or PNPLA2.
- pmet_HMR_0003 + 3.1095e-08 prot_P41247 -> 1-acylglycerol-chylomicron pool + fatty acid-chylomicron pool in the extracellular. (No1), encoded by PNPLA4.
- 3.1095e-08 prot_Q9NST1 + pmet_HMR_0003 -> 1-acylglycerol-chylomicron pool + fatty acid-chylomicron pool in the extracellular. (No2), encoded by PNPLA3.
- pmet_HMR_0003 + 4.2735e-08 prot_Q9Y4D2 -> 1-acylglycerol-chylomicron pool + fatty acid-chylomicron pool in the extracellular. (No3), encoded by DAGLA.
- pmet_HMR_0003 + 4.2735e-08 prot_Q8NCG7 -> 1-acylglycerol-chylomicron pool + fatty acid-chylomicron pool in the extracellular. (No4), encoded by DAGLB.
- pmet_HMR_0003 + 3.1095e-08 prot_P11150 -> 1-acylglycerol-chylomicron pool + fatty acid-chylomicron pool in the extracellular. (No5), encoded by LIPC.
- pmet_HMR_0003 + 3.1095e-08 prot_Q96AD5 -> 1-acylglycerol-chylomicron pool + fatty acid-chylomicron pool in the extracellular. (No6), encoded by PNPLA2.
- pmet_HMR_0001 + 0.00024582 prot_P18827 -> chylomicron remnant + 77243 TAG-chylomicron pool in the extracellular. (No2), encoded by SDC1.
- pmet_HMR_0001 + 0.00024582 prot_P98160 -> chylomicron remnant + 77243 TAG-chylomicron pool in the extracellular. (No3), encoded by HSPG2.
- pmet_HMR_0001 + 0.00024582 prot_Q9BV23 -> chylomicron remnant + 77243 TAG-chylomicron pool in the extracellular. (No4), encoded by ABHD6.
- 1-acylglycerol-chylomicron pool + H2O -> pmet_HMR_0005 in the cytosol. (arm), encoded by ABHD12 or ABHD6.
- 0.00024582 prot_Q8N2K0 [extracellular] + pmet_HMR_0005 [cytosol] -> fatty acid-LD-TG1 pool [cytosol] + glycerol [cytosol]. (No1), encoded by ABHD12.
- 0.00024582 prot_Q9BV23 [extracellular] + pmet_HMR_0005 [cytosol] -> fatty acid-LD-TG1 pool [cytosol] + glycerol [cytosol]. (No2), encoded by ABHD6.
- 1,2-diacylglycerol-LD-PI pool + H2O -> pmet_HMR_0668 in the cytosol. (arm), encoded by PNPLA4 or PNPLA3 or DAGLA or DAGLB or LIPC or CEL or PNPLA2.
- 3.1095e-08 prot_P41247 [extracellular] + pmet_HMR_0668 [cytosol] -> 1-acylglycerol-LD-PI pool [cytosol] + fatty acid-LD-PI pool [cytosol]. (No1), encoded by PNPLA4.
- 1-acylglycerol-LD-PI pool + H2O -> pmet_HMR_0683 in the cytosol. (arm), encoded by ABHD12 or ABHD6.
- 0.00024582 prot_Q8N2K0 [extracellular] + pmet_HMR_0683 [cytosol] -> fatty acid-LD-PI pool [cytosol] + glycerol [cytosol]. (No1), encoded by ABHD12.
- 0.00024582 prot_Q9BV23 [extracellular] + pmet_HMR_0683 [cytosol] -> fatty acid-LD-PI pool [cytosol] + glycerol [cytosol]. (No2), encoded by ABHD6.
- 3.1095e-08 prot_Q9NST1 [extracellular] + pmet_HMR_0668 [cytosol] -> 1-acylglycerol-LD-PI pool [cytosol] + fatty acid-LD-PI pool [cytosol]. (No2), encoded by PNPLA3.
- 4.2735e-08 prot_Q9Y4D2 [extracellular] + pmet_HMR_0668 [cytosol] -> 1-acylglycerol-LD-PI pool [cytosol] + fatty acid-LD-PI pool [cytosol]. (No3), encoded by DAGLA.
- 4.2735e-08 prot_Q8NCG7 [extracellular] + pmet_HMR_0668 [cytosol] -> 1-acylglycerol-LD-PI pool [cytosol] + fatty acid-LD-PI pool [cytosol]. (No4), encoded by DAGLB.
- 3.1095e-08 prot_P11150 [extracellular] + pmet_HMR_0668 [cytosol] -> 1-acylglycerol-LD-PI pool [cytosol] + fatty acid-LD-PI pool [cytosol]. (No5), encoded by LIPC.
- 3.1095e-08 prot_Q96AD5 [extracellular] + pmet_HMR_0668 [cytosol] -> 1-acylglycerol-LD-PI pool [cytosol] + fatty acid-LD-PI pool [cytosol]. (No6), encoded by PNPLA2.
- 1,2-diacylglycerol-LD-PC pool + H2O -> pmet_HMR_0669 in the cytosol. (arm), encoded by PNPLA4 or PNPLA3 or DAGLA or DAGLB or LIPC or CEL or PNPLA2.
- 3.1095e-08 prot_P41247 [extracellular] + pmet_HMR_0669 [cytosol] -> 1-acylglycerol-LD-PC pool [cytosol] + fatty acid-LD-PC pool [cytosol]. (No1), encoded by PNPLA4.
- 1-acylglycerol-LD-PC pool + H2O -> pmet_HMR_0680 in the cytosol. (arm), encoded by ABHD12 or ABHD6.
- 0.00024582 prot_Q8N2K0 [extracellular] + pmet_HMR_0680 [cytosol] -> fatty acid-LD-PC pool [cytosol] + glycerol [cytosol]. (No1), encoded by ABHD12.
- 0.00024582 prot_Q9BV23 [extracellular] + pmet_HMR_0680 [cytosol] -> fatty acid-LD-PC pool [cytosol] + glycerol [cytosol]. (No2), encoded by ABHD6.
- 3.1095e-08 prot_Q9NST1 [extracellular] + pmet_HMR_0669 [cytosol] -> 1-acylglycerol-LD-PC pool [cytosol] + fatty acid-LD-PC pool [cytosol]. (No2), encoded by PNPLA3.
- 4.2735e-08 prot_Q9Y4D2 [extracellular] + pmet_HMR_0669 [cytosol] -> 1-acylglycerol-LD-PC pool [cytosol] + fatty acid-LD-PC pool [cytosol]. (No3), encoded by DAGLA.
- 4.2735e-08 prot_Q8NCG7 [extracellular] + pmet_HMR_0669 [cytosol] -> 1-acylglycerol-LD-PC pool [cytosol] + fatty acid-LD-PC pool [cytosol]. (No4), encoded by DAGLB.
- 3.1095e-08 prot_P11150 [extracellular] + pmet_HMR_0669 [cytosol] -> 1-acylglycerol-LD-PC pool [cytosol] + fatty acid-LD-PC pool [cytosol]. (No5), encoded by LIPC.
- 3.1095e-08 prot_Q96AD5 [extracellular] + pmet_HMR_0669 [cytosol] -> 1-acylglycerol-LD-PC pool [cytosol] + fatty acid-LD-PC pool [cytosol]. (No6), encoded by PNPLA2.
- 1,2-diacylglycerol-LD-PE pool + H2O -> pmet_HMR_0670 in the cytosol. (arm), encoded by PNPLA4 or PNPLA3 or DAGLA or DAGLB or LIPC or CEL or PNPLA2.
- 3.1095e-08 prot_P41247 [extracellular] + pmet_HMR_0670 [cytosol] -> 1-acylglycerol-LD-PE pool [cytosol] + fatty acid-LD-PE pool [cytosol]. (No1), encoded by PNPLA4.
- 1-acylglycerol-LD-PE pool + H2O -> pmet_HMR_0681 in the cytosol. (arm), encoded by ABHD12 or ABHD6.
- 0.00024582 prot_Q8N2K0 [extracellular] + pmet_HMR_0681 [cytosol] -> fatty acid-LD-PE pool [cytosol] + glycerol [cytosol]. (No1), encoded by ABHD12.
- 0.00024582 prot_Q9BV23 [extracellular] + pmet_HMR_0681 [cytosol] -> fatty acid-LD-PE pool [cytosol] + glycerol [cytosol]. (No2), encoded by ABHD6.
- 3.1095e-08 prot_Q9NST1 [extracellular] + pmet_HMR_0670 [cytosol] -> 1-acylglycerol-LD-PE pool [cytosol] + fatty acid-LD-PE pool [cytosol]. (No2), encoded by PNPLA3.
- 4.2735e-08 prot_Q9Y4D2 [extracellular] + pmet_HMR_0670 [cytosol] -> 1-acylglycerol-LD-PE pool [cytosol] + fatty acid-LD-PE pool [cytosol]. (No3), encoded by DAGLA.
- 4.2735e-08 prot_Q8NCG7 [extracellular] + pmet_HMR_0670 [cytosol] -> 1-acylglycerol-LD-PE pool [cytosol] + fatty acid-LD-PE pool [cytosol]. (No4), encoded by DAGLB.
- 3.1095e-08 prot_P11150 [extracellular] + pmet_HMR_0670 [cytosol] -> 1-acylglycerol-LD-PE pool [cytosol] + fatty acid-LD-PE pool [cytosol]. (No5), encoded by LIPC.
- 3.1095e-08 prot_Q96AD5 [extracellular] + pmet_HMR_0670 [cytosol] -> 1-acylglycerol-LD-PE pool [cytosol] + fatty acid-LD-PE pool [cytosol]. (No6), encoded by PNPLA2.
- 1,2-diacylglycerol-LD-PS pool + H2O -> pmet_HMR_0671 in the cytosol. (arm), encoded by PNPLA4 or PNPLA3 or DAGLA or DAGLB or LIPC or CEL or PNPLA2.
- 3.1095e-08 prot_P41247 [extracellular] + pmet_HMR_0671 [cytosol] -> 1-acylglycerol-LD-PS pool [cytosol] + fatty acid-LD-PS pool [cytosol]. (No1), encoded by PNPLA4.
- 1-acylglycerol-LD-PS pool + H2O -> pmet_HMR_0682 in the cytosol. (arm), encoded by ABHD12 or ABHD6.
- 0.00024582 prot_Q8N2K0 [extracellular] + pmet_HMR_0682 [cytosol] -> fatty acid-LD-PS pool [cytosol] + glycerol [cytosol]. (No1), encoded by ABHD12.
- 0.00024582 prot_Q9BV23 [extracellular] + pmet_HMR_0682 [cytosol] -> fatty acid-LD-PS pool [cytosol] + glycerol [cytosol]. (No2), encoded by ABHD6.
- 3.1095e-08 prot_Q9NST1 [extracellular] + pmet_HMR_0671 [cytosol] -> 1-acylglycerol-LD-PS pool [cytosol] + fatty acid-LD-PS pool [cytosol]. (No2), encoded by PNPLA3.
- 4.2735e-08 prot_Q9Y4D2 [extracellular] + pmet_HMR_0671 [cytosol] -> 1-acylglycerol-LD-PS pool [cytosol] + fatty acid-LD-PS pool [cytosol]. (No3), encoded by DAGLA.
- 4.2735e-08 prot_Q8NCG7 [extracellular] + pmet_HMR_0671 [cytosol] -> 1-acylglycerol-LD-PS pool [cytosol] + fatty acid-LD-PS pool [cytosol]. (No4), encoded by DAGLB.
- 3.1095e-08 prot_P11150 [extracellular] + pmet_HMR_0671 [cytosol] -> 1-acylglycerol-LD-PS pool [cytosol] + fatty acid-LD-PS pool [cytosol]. (No5), encoded by LIPC.
- 3.1095e-08 prot_Q96AD5 [extracellular] + pmet_HMR_0671 [cytosol] -> 1-acylglycerol-LD-PS pool [cytosol] + fatty acid-LD-PS pool [cytosol]. (No6), encoded by PNPLA2.
- 1,2-diacylglycerol-LD-SM pool + H2O -> pmet_HMR_0672 in the cytosol. (arm), encoded by PNPLA4 or PNPLA3 or DAGLA or DAGLB or LIPC or CEL or PNPLA2.
- 3.1095e-08 prot_P41247 [extracellular] + pmet_HMR_0672 [cytosol] -> 1-acylglycerol-LD-SM pool [cytosol] + fatty acid-LD-SM pool [cytosol]. (No1), encoded by PNPLA4.
- 1-acylglycerol-LD-SM pool + H2O -> pmet_HMR_0684 in the cytosol. (arm), encoded by ABHD12 or ABHD6.
- 0.00024582 prot_Q8N2K0 [extracellular] + pmet_HMR_0684 [cytosol] -> fatty acid-LD-SM pool [cytosol] + glycerol [cytosol]. (No1), encoded by ABHD12.
- 0.00024582 prot_Q9BV23 [extracellular] + pmet_HMR_0684 [cytosol] -> fatty acid-LD-SM pool [cytosol] + glycerol [cytosol]. (No2), encoded by ABHD6.
- 3.1095e-08 prot_Q9NST1 [extracellular] + pmet_HMR_0672 [cytosol] -> 1-acylglycerol-LD-SM pool [cytosol] + fatty acid-LD-SM pool [cytosol]. (No2), encoded by PNPLA3.
- 4.2735e-08 prot_Q9Y4D2 [extracellular] + pmet_HMR_0672 [cytosol] -> 1-acylglycerol-LD-SM pool [cytosol] + fatty acid-LD-SM pool [cytosol]. (No3), encoded by DAGLA.
- 4.2735e-08 prot_Q8NCG7 [extracellular] + pmet_HMR_0672 [cytosol] -> 1-acylglycerol-LD-SM pool [cytosol] + fatty acid-LD-SM pool [cytosol]. (No4), encoded by DAGLB.
- 3.1095e-08 prot_P11150 [extracellular] + pmet_HMR_0672 [cytosol] -> 1-acylglycerol-LD-SM pool [cytosol] + fatty acid-LD-SM pool [cytosol]. (No5), encoded by LIPC.
- 3.1095e-08 prot_Q96AD5 [extracellular] + pmet_HMR_0672 [cytosol] -> 1-acylglycerol-LD-SM pool [cytosol] + fatty acid-LD-SM pool [cytosol]. (No6), encoded by PNPLA2.
- acyl-CoA-LD-TG2 pool [cytosol] + DHAP [cytosol] + 0.08813 prot_O15228 [extracellular] -> acylglycerone-phosphate [cytosol] + CoA [cytosol]. (No1), encoded by GNPAT.
- 1,2-diacylglycerol-LD-TAG pool + ATP -> pmet_HMR_0604 in the cytosol. (arm), encoded by DGKG or DGKA or DGKD or DGKQ or DGKZ or DGKE.
- pmet_HMR_0604 [cytosol] + 1.2077e-05 prot_P49619 [extracellular] -> ADP [cytosol] + phosphatidate-LD-TAG pool [cytosol]. (No1), encoded by DGKG.
- pmet_HMR_0604 [cytosol] + 1.2077e-05 prot_P23743 [extracellular] -> ADP [cytosol] + phosphatidate-LD-TAG pool [cytosol]. (No2), encoded by DGKA.
- pmet_HMR_0604 [cytosol] + 1.2077e-05 prot_Q16760 [extracellular] -> ADP [cytosol] + phosphatidate-LD-TAG pool [cytosol]. (No3), encoded by DGKD.
- pmet_HMR_0604 [cytosol] + 1.2077e-05 prot_P52824 [extracellular] -> ADP [cytosol] + phosphatidate-LD-TAG pool [cytosol]. (No4), encoded by DGKQ.
- pmet_HMR_0604 [cytosol] + 1.2077e-05 prot_Q13574 [extracellular] -> ADP [cytosol] + phosphatidate-LD-TAG pool [cytosol]. (No5), encoded by DGKZ.
- pmet_HMR_0604 [cytosol] + 1.2077e-05 prot_P52429 [extracellular] -> ADP [cytosol] + phosphatidate-LD-TAG pool [cytosol]. (No6), encoded by DGKE.
- 1,2-diacylglycerol-LD-TAG pool + acyl-CoA-LD-TG3 pool -> pmet_HMR_0605 in the cytosol. (arm), encoded by DGAT2 or MOGAT3 or MOGAT2 or DGAT1.
- pmet_HMR_0605 [cytosol] + 0.031746 prot_Q96PD7 [extracellular] -> CoA [cytosol] + TAG-LD pool [cytosol]. (No1), encoded by DGAT2.
- H2O + TAG-LD pool -> pmet_HMR_0665 in the cytosol. (arm), encoded by PNPLA4 or PNPLA3 or DAGLA or DAGLB or LIPC or CEL or PNPLA2.
- 3.1095e-08 prot_P41247 [extracellular] + pmet_HMR_0665 [cytosol] -> 1,2-diacylglycerol-LD-TAG pool [cytosol] + fatty acid-LD-TG3 pool [cytosol]. (No1), encoded by PNPLA4.
- 1,2-diacylglycerol-LD-TAG pool + H2O -> pmet_HMR_0667 in the cytosol. (arm), encoded by PNPLA4 or PNPLA3 or DAGLA or DAGLB or LIPC or CEL or PNPLA2.
- 3.1095e-08 prot_P41247 [extracellular] + pmet_HMR_0667 [cytosol] -> 1-acylglycerol-LD-TG1 pool [cytosol] + fatty acid-LD-TG2 pool [cytosol]. (No1), encoded by PNPLA4.
- 1-acylglycerol-LD-TG1 pool + H2O -> pmet_HMR_0679 in the cytosol. (arm), encoded by ABHD12 or ABHD6.
- 0.00024582 prot_Q8N2K0 [extracellular] + pmet_HMR_0679 [cytosol] -> fatty acid-LD-TG1 pool [cytosol] + glycerol [cytosol]. (No1), encoded by ABHD12.
- 0.00024582 prot_Q9BV23 [extracellular] + pmet_HMR_0679 [cytosol] -> fatty acid-LD-TG1 pool [cytosol] + glycerol [cytosol]. (No2), encoded by ABHD6.
- 3.1095e-08 prot_Q9NST1 [extracellular] + pmet_HMR_0667 [cytosol] -> 1-acylglycerol-LD-TG1 pool [cytosol] + fatty acid-LD-TG2 pool [cytosol]. (No2), encoded by PNPLA3.
- 4.2735e-08 prot_Q9Y4D2 [extracellular] + pmet_HMR_0667 [cytosol] -> 1-acylglycerol-LD-TG1 pool [cytosol] + fatty acid-LD-TG2 pool [cytosol]. (No3), encoded by DAGLA.
- 4.2735e-08 prot_Q8NCG7 [extracellular] + pmet_HMR_0667 [cytosol] -> 1-acylglycerol-LD-TG1 pool [cytosol] + fatty acid-LD-TG2 pool [cytosol]. (No4), encoded by DAGLB.
- 3.1095e-08 prot_P11150 [extracellular] + pmet_HMR_0667 [cytosol] -> 1-acylglycerol-LD-TG1 pool [cytosol] + fatty acid-LD-TG2 pool [cytosol]. (No5), encoded by LIPC.
- 3.1095e-08 prot_Q96AD5 [extracellular] + pmet_HMR_0667 [cytosol] -> 1-acylglycerol-LD-TG1 pool [cytosol] + fatty acid-LD-TG2 pool [cytosol]. (No6), encoded by PNPLA2.
- 3.1095e-08 prot_Q9NST1 [extracellular] + pmet_HMR_0665 [cytosol] -> 1,2-diacylglycerol-LD-TAG pool [cytosol] + fatty acid-LD-TG3 pool [cytosol]. (No2), encoded by PNPLA3.
- 4.2735e-08 prot_Q9Y4D2 [extracellular] + pmet_HMR_0665 [cytosol] -> 1,2-diacylglycerol-LD-TAG pool [cytosol] + fatty acid-LD-TG3 pool [cytosol]. (No3), encoded by DAGLA.
- 4.2735e-08 prot_Q8NCG7 [extracellular] + pmet_HMR_0665 [cytosol] -> 1,2-diacylglycerol-LD-TAG pool [cytosol] + fatty acid-LD-TG3 pool [cytosol]. (No4), encoded by DAGLB.
- 3.1095e-08 prot_P11150 [extracellular] + pmet_HMR_0665 [cytosol] -> 1,2-diacylglycerol-LD-TAG pool [cytosol] + fatty acid-LD-TG3 pool [cytosol]. (No5), encoded by LIPC.
- 3.1095e-08 prot_Q96AD5 [extracellular] + pmet_HMR_0665 [cytosol] -> 1,2-diacylglycerol-LD-TAG pool [cytosol] + fatty acid-LD-TG3 pool [cytosol]. (No6), encoded by PNPLA2.
- pmet_HMR_0605 [cytosol] + 0.031746 prot_Q86VF5 [extracellular] -> CoA [cytosol] + TAG-LD pool [cytosol]. (No2), encoded by MOGAT3.
- pmet_HMR_0605 [cytosol] + 0.00036952 prot_Q3SYC2 [extracellular] -> CoA [cytosol] + TAG-LD pool [cytosol]. (No3), encoded by MOGAT2.
- pmet_HMR_0605 [cytosol] + 0.031746 prot_O75907 [extracellular] -> CoA [cytosol] + TAG-LD pool [cytosol]. (No4), encoded by DGAT1.

Subsystem: Acylglycerides metabolism